Organism: Rattus norvegicus (translated from human by orthology)

Regulation collected from pathway and interaction resources:
1. A6J6S3 activates [this gene product] [HPRD, PhosphoSite, SIGNOR, Wang, iPTMnet, phosphoELM; PMID 14722116, 17993265]
2. Signalling regulators without a cited paper, each activates [this gene product]: A0A8I6GIE3, Fcer1a, Ms4a2 [Wang]; Lyn [HPRD, PhosphoSite, Wang, iPTMnet, phosphoELM]
3. Signalling regulators without a cited paper, each acts on [this gene product]: B7SCI8 [PhosphoSite, iPTMnet]
4. Runx1 represses transcription of [this gene product] [ExTRI, NTNU.Curated; PMID 24586690]
5. Binding partners, no direction known: A6H9Q3 [HPRD, NetPath, SPIKE, Wang; PMID 12486104]; A6J690 [HPRD, SPIKE; PMID 16713569]; Cbl [HPRD, NetPath, SPIKE, Wang; PMID 12486104]; Gab1 [HPRD, NetPath, SPIKE, Wang; PMID 12486104]; Grb2 [BioGRID, HINT, HPRD, InnateDB, NetPath, SPIKE, Wang; PMID 12514734, 19879355, 17277102, 14722116, 12486104, 16713569]; Plcg2 [HPRD, SPIKE; PMID 12514734, 16713569]; Stap1 [ELM, HINT; PMID 20442417]

Target: Lat2
Identifier: G3V8Z1